EMBL GEMs Actinomadura rifamycini DSM 43936: Transport, Outer Membrane
Organism: Actinomadura rifamycini DSM 43936
15 reactions and 3 genes.
The model file names no subsystems; reactions are grouped by the subsystem or pathway that their identifiers have in BiGG, VMH, KEGG or MetaCyc, so a group may be only a fragment of its pathway.

reaction | equation | compartment | EC | gene rule | PMID
2DHGLCNtex: Ketogluconate transport via diffusion  extracellular to periplasm | 2-Dehydro-D-gluconate [extracellular space] <=> 2-Dehydro-D-gluconate [periplasm] | several | - | - | -
3MBtex: 3-methylbutanoic acid transport via diffusion (extracellular to periplasm) | 3-Methylbutanoic acid [extracellular space] <=> 3-Methylbutanoic acid [periplasm] | several | - | WP_026405319.1 or WP_084550952.1 | -
4HBALDtex: 4-hydroxybenzaldehyde transport via diffusion (extracellular to periplasm) | 4-Hydroxybenzaldehyde [extracellular space] <=> 4-Hydroxybenzaldehyde [periplasm] | several | - | WP_026405319.1 or WP_084550952.1 | -
4HBZtex: 4-Hydroxybenzoate transport (extracellular) | 4-Hydroxybenzoate [extracellular space] <=> 4-Hydroxybenzoate [periplasm] | several | - | WP_026405319.1 or WP_084550952.1 | -
ASO4tex: Arsenate transporter (extracellular to periplasm) | Arsenate [extracellular space] <=> Arsenate [periplasm] | several | - | WP_026405319.1 or WP_084550952.1 | -
BZALCtex: Benzyl alcohol transport via diffusion (extraorganism to periplasm) | Benzyl alcohol [periplasm] <=> Benzyl alcohol [extracellular space] | several | - | WP_026405319.1 or WP_084550952.1 | -
BZtex: Benzoate transport via diffusion (extracellular to periplasm) | Benzoate [extracellular space] <=> Benzoate [periplasm] | several | - | WP_026405319.1 or WP_084550952.1 | -
GUAtex: Guanine transport via diffusion (extracellular to periplasm) | Guanine [extracellular space] <=> Guanine [periplasm] | several | - | WP_026405319.1 or WP_084550952.1 | -
HPAtex: 4-hydroxyphenylacetate transport via diffusion (extracellular to periplasm) | 4-Hydroxyphenylacetate [extracellular space] <=> 4-Hydroxyphenylacetate [periplasm] | several | - | WP_034521878.1 | -
M_Xylt1: Xylt1 | M-Xylene [extracellular space] <=> M-Xylene [periplasm] | several | - | - | -
OCDCEAtexi: Octadecenoate (n-C18:1) transport via facilitated irreversible diffusion (extracellular to periplasm) | Octadecenoate (n-C18:1) [extracellular space] => Octadecenoate (n-C18:1) [periplasm] | several | - | - | -
PHEMEtiex: Protoheme transport irreversible out via diffusion (periplasm to extracellular) | Protoheme [periplasm] => Protoheme [extracellular space] | several | - | - | -
P_Xylt1: P Xylt1 | P-methyltoluene [extracellular space] <=> P-methyltoluene [periplasm] | several | - | - | -
TOLtex: Toluene  outer membrane porin transport | Toluene [extracellular space] <=> Toluene [periplasm] | several | - | WP_026405319.1 or WP_084550952.1 | -
VANLTtex: Vanillate transport via diffusion  extracellular to periplasm | Vanillate [extracellular space] <=> Vanillate [periplasm] | several | - | - | -